Gut microbiome atlas model msp_0885: Phenylalanine, tyrosine and tryptophan biosynthesis
Organism: unclassified Roseburia (metagenomic species pangenome msp_0885)
18 reactions.
The model file names no subsystems; reactions are grouped by the subsystem or pathway that their identifiers have in BiGG, VMH, KEGG or MetaCyc, so a group may be only a fragment of its pathway.

1. L-Serine hydro-lyase (adding indoleglycerol-phosphate) (rxn00474), EC 4.2.1.20
   L-Serine + indol → H2O + L-Tryptophan  (cytosol)

2. L-Arogenate hydro-lyase (decarboxylating) (rxn00490), EC 4.2.1.51, 4.2.1.91
   H+ + Pretyrosine → H2O + CO2 + L-Phenylalanine  (cytosol)

3. Phosphoenolpyruvate:D-erythrose-4-phosphate (rxn01332), EC 2.5.1.54, 4.1.2.15
   H2O + Phosphoenolpyruvate + D-Erythrose4-phosphate → Phosphate + H+ + DAHP  (cytosol)

4. 2-Dehydro-3-deoxy-D-arabino-heptonate 7-phosphate phosphate-lyase (rxn02212), EC 4.2.3.4, 4.6.1.3
   DAHP → Phosphate + H+ + 5-Dehydroquinate  (cytosol)

5. 3-Dehydroquinate hydro-lyase (rxn02213), EC 4.2.1.10
   5-Dehydroquinate → H2O + 3-Dehydroshikimate  (cytosol)

6. Shikimate:NADP+ 5-oxidoreductase (rxn01740), EC 1.1.1.25, 1.1.1.282
   NADP + Shikimate ⇌ NADPH + H+ + 3-Dehydroshikimate  (cytosol)

7. (1S,2R)-1-C-(indol-3-yl)glycerol 3-phosphate (rxn01682), EC 4.1.2.8, 4.2.1.20
   Glyceraldehyde3-phosphate + indol → Indoleglycerol phosphate  (cytosol)

8. ATP:shikimate 3-phosphotransferase (rxn01739), EC 2.7.1.71
   ATP + Shikimate → ADP + 3-phosphoshikimate  (cytosol)

9. Phosphoenolpyruvate:3-phosphoshikimate (rxn02476), EC 2.5.1.19
   Phosphoenolpyruvate + 3-phosphoshikimate ⇌ Phosphate + H+ + 5-O--1-Carboxyvinyl-3-phosphoshikimate  (cytosol)

10. 5-O-(1-Carboxyvinyl)-3-phosphoshikimate phosphate-lyase (rxn01255), EC 4.2.3.5
   5-O--1-Carboxyvinyl-3-phosphoshikimate → Phosphate + H+ + Chorismate  (cytosol)

11. Chorismate pyruvate-lyase (amino-accepting) (rxn00726), EC 4.1.3.27
   NH3 + Chorismate → H2O + Pyruvate + H+ + Anthranilate  (cytosol)

12. N-(5-Phospho-D-ribosyl)anthranilate:pyrophosphate (rxn00791), EC 2.4.2.18
   Anthranilate + PRPP → PPi + N-5-phosphoribosyl-anthranilate  (cytosol)

13. N-(5-Phospho-beta-D-ribosyl)anthranilate ketol-isomerase (rxn02508), EC 5.3.1.24
   N-5-phosphoribosyl-anthranilate ⇌ 1-(2-carboxyphenylamino)-1-deoxyribulose 5-phosphate  (cytosol)

14. 1-(2-Carboxyphenylamino)-1-deoxy-D-ribulose-5-phosphate (rxn02507), EC 4.1.1.48
   H+ + 1-(2-carboxyphenylamino)-1-deoxyribulose 5-phosphate → H2O + CO2 + Indoleglycerol phosphate  (cytosol)

15. Chorismate pyruvate-lyase (amino-accepting) (rxn00727), EC 4.1.3.27
   L-Glutamine + Chorismate → Pyruvate + L-Glutamate + H+ + Anthranilate  (cytosol)

16. Chorismate pyruvatemutase (rxn01256), EC 5.4.99.5
   Chorismate → Prephenate  (cytosol)

17. Prephenate hydro-lyase (decarboxylating) (rxn01000), EC 4.2.1.51, 4.2.1.91
   H+ + Prephenate → H2O + CO2 + Phenylpyruvate  (cytosol)

18. Prephenate:NAD+ oxidoreductase(decarboxylating) (rxn01268), EC 1.3.1.12, 1.3.1.43, 1.3.1.52
   NAD + Prephenate → NADH + CO2 + p-hydroxyphenylpyruvate  (cytosol)